A KEGG organism pathway
Organism: Cyclobacterium marinum (Prokaryotes > Bacteria > Bacteroidota > Cyclobacterium)
Projected from a reference pathway through KEGG orthologs, so not all of it need apply to this organism.

Reaction sequence 1:
1) 5-Phospho-alpha-D-ribose 1-diphosphate <=> 1-(5-Phospho-D-ribosyl)-ATP. 1-(5-Phospho-D-ribosyl)-ATP + Diphosphate <=> ATP + 5-Phospho-alpha-D-ribose 1-diphosphate (R01071, EC 2.4.2.17). Catalysed by ATP phosphoribosyltransferase: Cycma_4629.
2) 1-(5-Phospho-D-ribosyl)-ATP => Phosphoribosyl-AMP. 1-(5-Phospho-D-ribosyl)-ATP + H2O <=> Phosphoribosyl-AMP + Diphosphate (R04035, EC 3.6.1.31). Catalysed by phosphoribosyl-AMP cyclohydrolase / phosphoribosyl-ATP pyrophosphohydrolase: Cycma_2769.
3) Phosphoribosyl-AMP => 5-(5-Phospho-D-ribosylaminoformimino)-1-(5-phosphoribosyl)-imidazole-4-carboxamide. Phosphoribosyl-AMP + H2O <=> 5-(5-Phospho-D-ribosylaminoformimino)-1-(5-phosphoribosyl)-imidazole-4-carboxamide (R04037, EC 3.5.4.19). Catalysed by phosphoribosyl-AMP cyclohydrolase / phosphoribosyl-ATP pyrophosphohydrolase: Cycma_2769.
4) 5-(5-Phospho-D-ribosylaminoformimino)-1-(5-phosphoribosyl)-imidazole-4-carboxamide <=> N-(5'-Phospho-D-1'-ribulosylformimino)-5-amino-1-(5''-phospho-D-ribosyl)-4-imidazolecarboxamide (R04640, EC 5.3.1.16). Catalysed by phosphoribosylformimino-5-aminoimidazole carboxamide ribotide isomerase: Cycma_2767.
5) N-(5'-Phospho-D-1'-ribulosylformimino)-5-amino-1-(5''-phospho-D-ribosyl)-4-imidazolecarboxamide => D-erythro-1-(Imidazol-4-yl)glycerol 3-phosphate. N-(5'-Phospho-D-1'-ribulosylformimino)-5-amino-1-(5''-phospho-D-ribosyl)-4-imidazolecarboxamide + L-Glutamine <=> D-erythro-1-(Imidazol-4-yl)glycerol 3-phosphate + 1-(5'-Phosphoribosyl)-5-amino-4-imidazolecarboxamide + L-Glutamate (R04558, EC 4.3.2.10). Catalysed by imidazole glycerol-phosphate synthase subunit HisF: Cycma_2768; imidazole glycerol-phosphate synthase subunit HisH: Cycma_2766.
6) D-erythro-1-(Imidazol-4-yl)glycerol 3-phosphate => 3-(Imidazol-4-yl)-2-oxopropyl phosphate. D-erythro-1-(Imidazol-4-yl)glycerol 3-phosphate <=> 3-(Imidazol-4-yl)-2-oxopropyl phosphate + H2O (R03457, EC 4.2.1.19). Catalysed by imidazoleglycerol-phosphate dehydratase / histidinol-phosphatase: Cycma_4632.
7) 3-(Imidazol-4-yl)-2-oxopropyl phosphate <=> L-Histidinol phosphate. L-Histidinol phosphate + 2-Oxoglutarate <=> 3-(Imidazol-4-yl)-2-oxopropyl phosphate + L-Glutamate (R03243, EC 2.6.1.9). Catalysed by histidinol-phosphate aminotransferase: Cycma_4631.
8) L-Histidinol phosphate => L-Histidinol. L-Histidinol phosphate + H2O <=> L-Histidinol + Orthophosphate (R03013, EC 3.1.3.15). Catalysed by imidazoleglycerol-phosphate dehydratase / histidinol-phosphatase: Cycma_4632.
9) L-Histidinol => L-Histidinal. L-Histidinol + NAD+ <=> L-Histidinal + NADH + H+ (R03012, EC 1.1.1.23). Catalysed by histidinol dehydrogenase: Cycma_4630.
10) L-Histidinal => L-Histidine. L-Histidinal + H2O + NAD+ <=> L-Histidine + NADH + H+ (R01163, EC 1.1.1.23). Catalysed by histidinol dehydrogenase: Cycma_4630.

Further reactions:
* L-Histidine => Hercynine. L-Histidine + 3 S-Adenosyl-L-methionine + H+ <=> Hercynine + 3 S-Adenosyl-L-homocysteine (R01169, EC 2.1.1.44). Catalysed by L-histidine Nalpha-methyltransferase: Cycma_1973.
* Imidazole-4-acetaldehyde => Imidazole-4-acetate. Imidazole-4-acetaldehyde + NAD+ + H2O <=> Imidazole-4-acetate + NADH + H+ (R04065, EC 1.2.1.3). Catalysed by aldehyde dehydrogenase (NAD+): Cycma_0478.

This pathway is Histidine metabolism - Cyclobacterium marinum.
KEGG pathway cmr00340
Class: Metabolism > Amino acid metabolism

Modules complete in this genome:
* Histidine biosynthesis, PRPP => histidine (M00026)
